Organism: Mesobacillus selenatarsenatis SF-1. Proteins placed by automatic annotation (unreviewed entries).

Sub-pathway: phenylpyruvate from prephenate
Step 1 of 1: prephenate dehydratase (EC 4.2.1.51). Genes: pheA (SAMD00020551_0164, A0A0A8WWL5)
  prephenate + H(+) = 3-phenylpyruvate + CO2 + H2O [RHEA:21648]

Pathway: L-phenylalanine biosynthesis (amino-acid biosynthesis) in Mesobacillus selenatarsenatis SF-1.
